Hydrolysis of LPE

Organism: Schizosaccharomyces pombe
Source: Reactome R-SPO-1483152; GO: phospholipid metabolic process (GO:0006644)

Inferred computationally, by protein orthology, from the curated human pathway; names of forms and residue numbers follow that pathway's proteins.

Parent pathway: Glycerophospholipid biosynthesis

PMID: 19501189, 15944408

Steps (the source gives no order):

Step 1: 1-acyl LPE is hydrolyzed to GPETA by PLA2G4C
Inputs: H2O [cytosol] + 1-acyl LPE [endoplasmic reticulum membrane]
Outputs: GPETA [cytosol] + LCFA(-) [endoplasmic reticulum membrane]
Enzyme or catalyst: Homologues of PLA2G4C [endoplasmic reticulum membrane], phosphatidylcholine lysophospholipase A1 activity (EC 3.1.1.5)
Where:
  1-acyl LPE = 1-acyl-sn-glycero-3-phosphoethanolamine
  GPETA = sn-glycero-3-phosphoethanolamine
  LCFA(-) = long-chain fatty acid anion
  Homologues of PLA2G4C = any of plb3(1-538), plb4(1-538), PLA2G4C (SPBC1348.10c), plb1(1-538), plb2(1-538), plb5(1-538)
PMID: 19501189, 15944408
Follows, from another pathway: PE is hydrolyzed to 1-acyl LPE by PLA2[2] (in Acyl chain remodelling of PE)

Step 2: 2-acyl LPE is hydrolyzed to GPETA by PLA2G4C
Inputs: H2O [cytosol] + 2-acyl LPE [endoplasmic reticulum membrane]
Outputs: GPETA [cytosol] + LCFA(-) [endoplasmic reticulum membrane]
Enzyme or catalyst: Homologues of PLA2G4C [endoplasmic reticulum membrane], phosphatidylcholine lysophospholipase A1 activity (EC 3.1.1.5)
Where:
  2-acyl LPE = 2-acyl-sn-glycero-3-phosphoethanolamine
PMID: 19501189, 15944408
Follows, from another pathway: PE is hydrolyzed to 2-acyl LPE by PLA2[4] (in Acyl chain remodelling of PE); PE is hydrolyzed to 2-acyl LPE by PLA2G4C (in Acyl chain remodelling of PE)

Members (6): SPBC1348.10c, plb1, plb2, plb3, plb4, plb5